# Cellular respiration > glycolysis > cytosolic glycolysis > pyruvate kinase

Organism: Oryza sativa ssp. indica
Source: MapMan bin assignment (PLAZA 5.0)

Genes assigned to this bin (3):
- OsR498G0100655600.01
- OsR498G0305856200.01
- OsR498G0409491600.01

Identifier: 2.1.1.8
Parent bin: Cellular respiration > glycolysis > cytosolic glycolysis
